Organism: Rattus rattus
Source: Rat Genome Database Pathway Ontology annotations
Evidence codes: ISO sequence orthology

Genes annotated directly (3):
- Eef1a1: ISO PMID:23746255
- Eef1b2: ISO PMID:22751155
- Eef2: ISO PMID:23746255

Pathway: translation elongation pathway
Translation elongation involves sampling of aminoacyl-tRNAs until a cognate tRNA is found followed by peptidyl transfer and translocation reactions. The iterative step continues until a stop codon is read or other events stall the ribosome.
Identifier: PW:0000581
Parent terms: part of translation pathway
